Organism: Oropetium thomaeum
Source: PlantRegMap
Method: promoter scan with the factor's binding motif, no further support

Genes with the motif in their promoter (421):
Oropetium_20150105_00072, Oropetium_20150105_00204, Oropetium_20150105_00284, Oropetium_20150105_00291, Oropetium_20150105_00364, Oropetium_20150105_00365, Oropetium_20150105_00389, Oropetium_20150105_00772, Oropetium_20150105_00829, Oropetium_20150105_00878, Oropetium_20150105_00931, Oropetium_20150105_01048, Oropetium_20150105_01075, Oropetium_20150105_01166, Oropetium_20150105_01170, Oropetium_20150105_01264, Oropetium_20150105_01335, Oropetium_20150105_01407, Oropetium_20150105_01654, Oropetium_20150105_01780, Oropetium_20150105_01852, Oropetium_20150105_01963, Oropetium_20150105_02018, Oropetium_20150105_02020, Oropetium_20150105_02274,
Oropetium_20150105_02392, Oropetium_20150105_02417, Oropetium_20150105_02437, Oropetium_20150105_02545, Oropetium_20150105_02645, Oropetium_20150105_02843, Oropetium_20150105_02992, Oropetium_20150105_03124, Oropetium_20150105_03150, Oropetium_20150105_03267, Oropetium_20150105_03304, Oropetium_20150105_03333, Oropetium_20150105_03376, Oropetium_20150105_03397, Oropetium_20150105_03497, Oropetium_20150105_03505, Oropetium_20150105_03623, Oropetium_20150105_03624, Oropetium_20150105_03634, Oropetium_20150105_03678, Oropetium_20150105_03718, Oropetium_20150105_03724, Oropetium_20150105_03828, Oropetium_20150105_03864, Oropetium_20150105_03865,
Oropetium_20150105_03941, Oropetium_20150105_03954, Oropetium_20150105_04100, Oropetium_20150105_04101, Oropetium_20150105_04114, Oropetium_20150105_04127, Oropetium_20150105_04197, Oropetium_20150105_04574, Oropetium_20150105_04764, Oropetium_20150105_04799, Oropetium_20150105_04810, Oropetium_20150105_05037, Oropetium_20150105_05042, Oropetium_20150105_05122, Oropetium_20150105_05132, Oropetium_20150105_05238, Oropetium_20150105_05267, Oropetium_20150105_05390, Oropetium_20150105_05411, Oropetium_20150105_05417, Oropetium_20150105_05525, Oropetium_20150105_05550, Oropetium_20150105_05686, Oropetium_20150105_05833, Oropetium_20150105_05895,
Oropetium_20150105_05897, Oropetium_20150105_06119, Oropetium_20150105_06180, Oropetium_20150105_06235, Oropetium_20150105_06240, Oropetium_20150105_06244, Oropetium_20150105_06322, Oropetium_20150105_06337, Oropetium_20150105_06340, Oropetium_20150105_06375, Oropetium_20150105_06380, Oropetium_20150105_06386, Oropetium_20150105_06538, Oropetium_20150105_06562, Oropetium_20150105_06581, Oropetium_20150105_06802, Oropetium_20150105_06937, Oropetium_20150105_06944, Oropetium_20150105_06968, Oropetium_20150105_06972, Oropetium_20150105_07071, Oropetium_20150105_07096, Oropetium_20150105_07097, Oropetium_20150105_07119, Oropetium_20150105_07144,
Oropetium_20150105_07260, Oropetium_20150105_07355, Oropetium_20150105_07366, Oropetium_20150105_07371, Oropetium_20150105_07383, Oropetium_20150105_07470, Oropetium_20150105_08041, Oropetium_20150105_08113, Oropetium_20150105_08121, Oropetium_20150105_08311, Oropetium_20150105_08313, Oropetium_20150105_08315, Oropetium_20150105_08327, Oropetium_20150105_08343, Oropetium_20150105_08355, Oropetium_20150105_08384, Oropetium_20150105_08512, Oropetium_20150105_08629, Oropetium_20150105_08668, Oropetium_20150105_08692, Oropetium_20150105_08713, Oropetium_20150105_08862, Oropetium_20150105_08977, Oropetium_20150105_09121, Oropetium_20150105_09148,
Oropetium_20150105_09200, Oropetium_20150105_09261, Oropetium_20150105_09262, Oropetium_20150105_09272, Oropetium_20150105_09284, Oropetium_20150105_09589, Oropetium_20150105_09653, Oropetium_20150105_09667, Oropetium_20150105_09697, Oropetium_20150105_09715, Oropetium_20150105_09738, Oropetium_20150105_09748, Oropetium_20150105_09752, Oropetium_20150105_09783, Oropetium_20150105_09823, Oropetium_20150105_09926, Oropetium_20150105_09966, Oropetium_20150105_10052, Oropetium_20150105_10074, Oropetium_20150105_10184, Oropetium_20150105_10444, Oropetium_20150105_10618, Oropetium_20150105_10664, Oropetium_20150105_10748, Oropetium_20150105_10758,
Oropetium_20150105_10836, Oropetium_20150105_10841, Oropetium_20150105_10842, Oropetium_20150105_10872, Oropetium_20150105_10892, Oropetium_20150105_11035, Oropetium_20150105_11040, Oropetium_20150105_11085, Oropetium_20150105_11092, Oropetium_20150105_11122, Oropetium_20150105_11132, Oropetium_20150105_11184, Oropetium_20150105_11243, Oropetium_20150105_11375, Oropetium_20150105_11460, Oropetium_20150105_11549, Oropetium_20150105_11551, Oropetium_20150105_11609, Oropetium_20150105_11842, Oropetium_20150105_11912, Oropetium_20150105_11967, Oropetium_20150105_11975, Oropetium_20150105_12127, Oropetium_20150105_12149, Oropetium_20150105_12201,
Oropetium_20150105_12580, Oropetium_20150105_12624, Oropetium_20150105_12648, Oropetium_20150105_12975, Oropetium_20150105_13024, Oropetium_20150105_13029, Oropetium_20150105_13047, Oropetium_20150105_13176, Oropetium_20150105_13204, Oropetium_20150105_13208, Oropetium_20150105_13242, Oropetium_20150105_13278, Oropetium_20150105_13304, Oropetium_20150105_13321, Oropetium_20150105_13339, Oropetium_20150105_13344, Oropetium_20150105_13401, Oropetium_20150105_13412, Oropetium_20150105_13422, Oropetium_20150105_13423, Oropetium_20150105_13489, Oropetium_20150105_13492, Oropetium_20150105_13495, Oropetium_20150105_13506, Oropetium_20150105_13617,
Oropetium_20150105_13866, Oropetium_20150105_13925, Oropetium_20150105_13933, Oropetium_20150105_13955, Oropetium_20150105_14107, Oropetium_20150105_14130, Oropetium_20150105_14132, Oropetium_20150105_14146, Oropetium_20150105_14165, Oropetium_20150105_14220, Oropetium_20150105_14337, Oropetium_20150105_14338, Oropetium_20150105_14360, Oropetium_20150105_14559, Oropetium_20150105_14571, Oropetium_20150105_14575, Oropetium_20150105_14606, Oropetium_20150105_14615, Oropetium_20150105_14735, Oropetium_20150105_14775, Oropetium_20150105_14868, Oropetium_20150105_14873, Oropetium_20150105_14940, Oropetium_20150105_15009, Oropetium_20150105_15088,
Oropetium_20150105_15105, Oropetium_20150105_15115, Oropetium_20150105_15198, Oropetium_20150105_15235, Oropetium_20150105_15244, Oropetium_20150105_15391, Oropetium_20150105_15420, Oropetium_20150105_15458, Oropetium_20150105_15523, Oropetium_20150105_15547, Oropetium_20150105_15582, Oropetium_20150105_15707, Oropetium_20150105_15790, Oropetium_20150105_15800, Oropetium_20150105_15868, Oropetium_20150105_15954, Oropetium_20150105_15975, Oropetium_20150105_16046, Oropetium_20150105_16099, Oropetium_20150105_16294, Oropetium_20150105_16426, Oropetium_20150105_16477, Oropetium_20150105_16566, Oropetium_20150105_16826, Oropetium_20150105_16908,
Oropetium_20150105_16987, Oropetium_20150105_16994, Oropetium_20150105_17122, Oropetium_20150105_17135, Oropetium_20150105_17196, Oropetium_20150105_17276, Oropetium_20150105_17277, Oropetium_20150105_17617, Oropetium_20150105_17646, Oropetium_20150105_17763, Oropetium_20150105_17795, Oropetium_20150105_17796, Oropetium_20150105_17920, Oropetium_20150105_18020, Oropetium_20150105_18036, Oropetium_20150105_18167, Oropetium_20150105_18205, Oropetium_20150105_18461, Oropetium_20150105_18480, Oropetium_20150105_18490, Oropetium_20150105_18556, Oropetium_20150105_18576, Oropetium_20150105_18814, Oropetium_20150105_18834, Oropetium_20150105_18857,
Oropetium_20150105_18902, Oropetium_20150105_18942, Oropetium_20150105_18984, Oropetium_20150105_19104, Oropetium_20150105_19165, Oropetium_20150105_19290, Oropetium_20150105_19455, Oropetium_20150105_19464, Oropetium_20150105_19582, Oropetium_20150105_19589, Oropetium_20150105_19593, Oropetium_20150105_19677, Oropetium_20150105_20107, Oropetium_20150105_20156, Oropetium_20150105_20292, Oropetium_20150105_20322, Oropetium_20150105_20344, Oropetium_20150105_20350, Oropetium_20150105_20384, Oropetium_20150105_20402, Oropetium_20150105_20446, Oropetium_20150105_20487, Oropetium_20150105_20526, Oropetium_20150105_20549, Oropetium_20150105_20641,
Oropetium_20150105_20756, Oropetium_20150105_20803, Oropetium_20150105_20888, Oropetium_20150105_20900, Oropetium_20150105_20907, Oropetium_20150105_20915, Oropetium_20150105_20920, Oropetium_20150105_20938, Oropetium_20150105_20958, Oropetium_20150105_20972, Oropetium_20150105_21159, Oropetium_20150105_21224, Oropetium_20150105_21253, Oropetium_20150105_21310, Oropetium_20150105_21415, Oropetium_20150105_21436, Oropetium_20150105_21505, Oropetium_20150105_21517, Oropetium_20150105_21619, Oropetium_20150105_21810, Oropetium_20150105_21931, Oropetium_20150105_21968, Oropetium_20150105_22125, Oropetium_20150105_22126, Oropetium_20150105_22141,
Oropetium_20150105_22419, Oropetium_20150105_22458, Oropetium_20150105_22490, Oropetium_20150105_22568, Oropetium_20150105_22677, Oropetium_20150105_22702, Oropetium_20150105_22713, Oropetium_20150105_22749, Oropetium_20150105_22762, Oropetium_20150105_23193, Oropetium_20150105_23439, Oropetium_20150105_23455, Oropetium_20150105_23501, Oropetium_20150105_23573, Oropetium_20150105_23607, Oropetium_20150105_23634, Oropetium_20150105_23685, Oropetium_20150105_23692, Oropetium_20150105_23780, Oropetium_20150105_23826, Oropetium_20150105_23848, Oropetium_20150105_23866, Oropetium_20150105_23891, Oropetium_20150105_23909, Oropetium_20150105_23922,
Oropetium_20150105_23937, Oropetium_20150105_23950, Oropetium_20150105_24005, Oropetium_20150105_24300, Oropetium_20150105_24357, Oropetium_20150105_24434, Oropetium_20150105_24507, Oropetium_20150105_24534, Oropetium_20150105_24783, Oropetium_20150105_24814, Oropetium_20150105_24864, Oropetium_20150105_24927, Oropetium_20150105_24935, Oropetium_20150105_25005, Oropetium_20150105_25071, Oropetium_20150105_25147, Oropetium_20150105_25170, Oropetium_20150105_25187, Oropetium_20150105_25188, Oropetium_20150105_25203, Oropetium_20150105_25204, Oropetium_20150105_25239, Oropetium_20150105_25280, Oropetium_20150105_25296, Oropetium_20150105_25347,
Oropetium_20150105_25370, Oropetium_20150105_25391, Oropetium_20150105_25421, Oropetium_20150105_25429, Oropetium_20150105_25497, Oropetium_20150105_25525, Oropetium_20150105_25531, Oropetium_20150105_25660, Oropetium_20150105_25727, Oropetium_20150105_25772, Oropetium_20150105_25805, Oropetium_20150105_25814, Oropetium_20150105_25837, Oropetium_20150105_25861, Oropetium_20150105_25936, Oropetium_20150105_25977, Oropetium_20150105_26104, Oropetium_20150105_26107, Oropetium_20150105_26251, Oropetium_20150105_26339, Oropetium_20150105_26415, Oropetium_20150105_26420, Oropetium_20150105_26611, Oropetium_20150105_26838, Oropetium_20150105_26840,
Oropetium_20150105_26996, Oropetium_20150105_27080, Oropetium_20150105_27087, Oropetium_20150105_27128, Oropetium_20150105_27256, Oropetium_20150105_27406, Oropetium_20150105_27460, Oropetium_20150105_27574, Oropetium_20150105_27645, Oropetium_20150105_27651, Oropetium_20150105_27681, Oropetium_20150105_27682, Oropetium_20150105_27698, Oropetium_20150105_27888, Oropetium_20150105_27941, Oropetium_20150105_27954, Oropetium_20150105_27981, Oropetium_20150105_28034, Oropetium_20150105_28107, Oropetium_20150105_28274, Oropetium_20150105_28385

Regulon: Oropetium_20150105_21458 targets
